# Glutathione metabolism - Terrisporobacter petrolearius
KEGG pathway tpet00480
Organism: Terrisporobacter petrolearius (Prokaryotes > Bacteria > Clostridia > Terrisporobacter)
Derived from the reference map by orthology, which does not show that the pathway is active here.
Class: Metabolism > Metabolism of other amino acids

## Reactions
5-Oxoproline => L-Glutamate. ATP + 5-Oxoproline + 2 H2O <=> ADP + Orthophosphate + L-Glutamate (R00251, EC 3.5.2.9). Catalysed by 5-oxoprolinase (ATP-hydrolysing) subunit A: pxpA (TPHSE_30940).
Glutathione => Glutathione disulfide. Hydrogen peroxide + 2 Glutathione <=> Glutathione disulfide + 2 H2O (R00274, EC 1.11.1.9). Catalysed by glutathione peroxidase: gpx1 (TPHSE_05300).
Glutathione => Cys-Gly + L-Glutamate. Glutathione + H2O <=> Cys-Gly + L-Glutamate (R00494, EC 3.4.19.13). Catalysed by gamma-glutamyltranspeptidase / glutathione hydrolase: capD (TPHSE_32720), ywrD (TPHSE_34470).
Cys-Gly => Glycine + L-Cysteine. Cys-Gly + H2O <=> L-Cysteine + Glycine (R00899, EC 3.4.13.-). Catalysed by dipeptidase D: pepD_1 (TPHSE_09170), pepD_2 (TPHSE_26630), pepD_3 (TPHSE_37480).
Glutathione + L-Amino acid => (5-L-Glutamyl)-L-amino acid + Cys-Gly. Glutathione + L-Amino acid <=> Cys-Gly + (5-L-Glutamyl)-L-amino acid (R01262, EC 2.3.2.2). Catalysed by gamma-glutamyltranspeptidase / glutathione hydrolase: capD, ywrD.
R-S-Glutathione => R-S-Cysteinylglycine + L-Glutamate. R-S-Glutathione + H2O <=> R-S-Cysteinylglycine + L-Glutamate (R03916, EC 2.3.2.2). Catalysed by gamma-glutamyltranspeptidase / glutathione hydrolase: capD, ywrD.
R-S-Cysteinylglycine => S-Substituted L-cysteine + Glycine. R-S-Cysteinylglycine + H2O <=> S-Substituted L-cysteine + Glycine (R04951, EC 3.4.13.-). Catalysed by dipeptidase D: pepD_1, pepD_2, pepD_3.
Putrescine => Spermidine. S-Adenosylmethioninamine + Putrescine <=> 5'-Methylthioadenosine + Spermidine (R01920, EC 2.5.1.16). Catalysed by spermidine synthase: speE (TPHSE_32890).
Cadaverine => Aminopropylcadaverine. S-Adenosylmethioninamine + Cadaverine <=> 5'-Methylthioadenosine + Aminopropylcadaverine (R08359, EC 2.5.1.16). Catalysed by spermidine synthase: speE.
